MapMan bin: RNA processing > pre-RNA splicing > spliceosome-associated non-snRNP MOS4-associated complex (MAC) > associated components > component Bud13
Species: Manihot esculenta
Database: MapMan bin assignment (MapMan store resource 540)
Identifier: 16.1.3.2.10
Parent bin: RNA processing > pre-RNA splicing > spliceosome-associated non-snRNP MOS4-associated complex (MAC) > associated components

Genes assigned to this bin (1):
- LOC110601607 (BUD13 homolog)
